Tetrahydrofolate interconversion in Coprobacillus cateniformis

Class: One-carbon metabolism. Proteins placed by automatic annotation (unreviewed entries).

Member: glycine hydroxymethyltransferase (EC 2.1.2.1). Genes: glyA (HMPREF9488_01891, E7GAV1)
  (6R)-5,10-methylene-5,6,7,8-tetrahydrofolate + glycine + H2O = (6S)-5,6,7,8-tetrahydrofolate + L-serine [RHEA:15481]
Member: methylenetetrahydrofolate reductase (NADH) (EC 1.5.1.54); methylenetetrahydrofolate reductase [NAD(P)H] (EC 1.5.1.20). Genes: HMPREF9488_01294 (E7G956), HMPREF9488_03641 (E7GFU8)
  (6S)-5-methyl-5,6,7,8-tetrahydrofolate + NAD(+) = (6R)-5,10-methylene-5,6,7,8-tetrahydrofolate + NADH + H(+) [RHEA:19821]
Member: formate--tetrahydrofolate ligase (EC 6.3.4.3). Genes: fhs (HMPREF9488_00942, E7G854)
  (6S)-5,6,7,8-tetrahydrofolate + formate + ATP = (6R)-10-formyltetrahydrofolate + ADP + phosphate [RHEA:20221]
Member: methenyltetrahydrofolate cyclohydrolase (EC 3.5.4.9); methylenetetrahydrofolate dehydrogenase (NADP(+)) (EC 1.5.1.5). Genes: folD (HMPREF9488_03603, E7GFR0)
  (6R)-5,10-methenyltetrahydrofolate + H2O = (6R)-10-formyltetrahydrofolate + H(+) [RHEA:23700]
  (6R)-5,10-methylene-5,6,7,8-tetrahydrofolate + NADP(+) = (6R)-5,10-methenyltetrahydrofolate + NADPH [RHEA:22812]
